# O-Antigen repeat unit biosynthesis - Thermoanaerobacterium xylanolyticum
KEGG pathway txy00542
Organism: Thermoanaerobacterium xylanolyticum (Prokaryotes > Bacteria > Clostridia > Thermoanaerobacterium)
Derived from the reference map by orthology, which does not show that the pathway is active here.
Class: Metabolism > Glycan biosynthesis and metabolism

O-antigen is a repetitive glycan polymer synthesized as the most variable part in the lipopolysaccharide (LPS) biosynthesis (map00541). Structural diversity of O-antigen repeat units results from genetic diversity as summarized here for completely sequenced Escherichia coli genomes, many of which are for pathogenic strains.

## Genes
* Thexy_2190: glycosyl transferase family 4 [K02851; EC 2.7.8.33, 2.7.8.35]
* Thexy_1200: hypothetical protein [K02851; EC 2.7.8.33, 2.7.8.35]
